thiamine salvage III

Organism: Solanum pennellii
Source: SpennelliiCyc enzyme list, placed on PMN pathways by enzyme name (computationally predicted pathway/genome database)

Reactions in order:
1. thiamine + ATP => H+ + thiamine diphosphate + AMP (EC 2.7.6.2; THIAMIN-PYROPHOSPHOKINASE-RXN)
   enzyme: thiamine pyrophosphokinase, encoded by Sopen07g017160, Sopen09g029800

Genes (2): Sopen07g017160, Sopen09g029800

Identifier: PWY-6898
Synonyms: thiamin salvage III
Pathway class: Thiamine Diphosphate Salvage
Evidence in the reference record: computational
